Multi-process regulation > circadian clock system
Carpinus fangiana, MapMan bin assignment (PLAZA 5.0)

Identifier: 27.1
Parent bin: Multi-process regulation
Child terms with annotated genes: Multi-process regulation > circadian clock system > core oscillator protein (LHY/CCA1) (1); Multi-process regulation > circadian clock system > evening oscillator protein (TOC1) (1); Multi-process regulation > circadian clock system > time-of-day-dependent expressed repressor (PRR) (3); Multi-process regulation > circadian clock system > morning element regulation (5); Multi-process regulation > circadian clock system > evening element regulation (8); Multi-process regulation > circadian clock system > circadian clock regulator (TIC) (1); Multi-process regulation > circadian clock system > light-dependent circadian clock regulator (XCT) (2)

Multi-process regulation > circadian clock system > core oscillator protein (LHY/CCA1) (1):
Cfa003724

Multi-process regulation > circadian clock system > evening oscillator protein (TOC1) (1):
Cfa018911

Multi-process regulation > circadian clock system > time-of-day-dependent expressed repressor (PRR) (3):
- Cfa016159
- Cfa011399
- Cfa003732

Multi-process regulation > circadian clock system > morning element regulation (5):
- Cfa008379
- Cfa009393
- Cfa007129
- Cfa008766
- Cfa007207

Multi-process regulation > circadian clock system > evening element regulation (8):
Cfa017495, Cfa001321, Cfa017922, Cfa003880, Cfa016293, Cfa003024, Cfa011539, Cfa005607

Multi-process regulation > circadian clock system > circadian clock regulator (TIC) (1):
- Cfa006148

Multi-process regulation > circadian clock system > light-dependent circadian clock regulator (XCT) (2):
- Cfa025584
- Cfa005184
